Organism: Thermovibrio ammonificans HB-1, genome GCF_000185805.1 (Aquificota); 1 of 12 orthologous groups of one pathway present.

- TadD, Flp/Tad pilus assembly pilotin TadD, contains TPR repeats (COG5010): THEAM_RS07065 (WP_013538148.1, 414 aa)
Not found in this genome: CpaA (COG4960), CpaB (COG3745), CpaC (COG4964), CpaE (COG4963), CpaF (COG4962), Flp (COG3847), RcpB (COG6008), TadB (COG4965), TadC (COG2064), TadE (COG4961), TadF (COG6007)

Pathway or system: Flp/Tad pili.
